Organism: Trachymyrmex septentrionalis. Proteins placed by automatic annotation (unreviewed entries).

Member: 2-methoxy-6-polyprenyl-1,4-benzoquinol methylase (EC 2.1.1.201). Genes: coq5 (ALC56_14256, A0A195ESZ7)
  a 2-methoxy-6-(all-trans-polyprenyl)benzene-1,4-diol + S-adenosyl-L-methionine = a 5-methoxy-2-methyl-3-(all-trans-polyprenyl)benzene-1,4-diol + S-adenosyl-L-homocysteine + H(+) [RHEA:28286]
Member: 3-demethylubiquinol 3-O-methyltransferase (EC 2.1.1.64); polyprenyldihydroxybenzoate methyltransferase (EC 2.1.1.114). Genes: coq3 (ALC56_10606, A0A195F4K3), coq3 (ALC56_00961, A0A195FVN1)
  a 3-demethylubiquinol + S-adenosyl-L-methionine = a ubiquinol + S-adenosyl-L-homocysteine + H(+) [RHEA:44380]
  a 3-demethylubiquinone + S-adenosyl-L-methionine = a ubiquinone + S-adenosyl-L-homocysteine [RHEA:81215]
  a 3,4-dihydroxy-5-(all-trans-polyprenyl)benzoate + S-adenosyl-L-methionine = a 4-hydroxy-3-methoxy-5-(all-trans-polyprenyl)benzoate + S-adenosyl-L-homocysteine + H(+) [RHEA:44452]
Member: 4-hydroxybenzoate polyprenyltransferase (EC 2.5.1.39). Genes: coq2 (ALC56_01006, A0A195FVS7)
  an all-trans-polyprenyl diphosphate + 4-hydroxybenzoate = a 4-hydroxy-3-(all-trans-polyprenyl)benzoate + diphosphate [RHEA:44504]
  all-trans-decaprenyl diphosphate + 4-hydroxybenzoate = 4-hydroxy-3-(all-trans-decaprenyl)benzoate + diphosphate [RHEA:44564]
  all-trans-nonaprenyl diphosphate + 4-hydroxybenzoate = 4-hydroxy-3-(all-trans-nonaprenyl)benzoate + diphosphate [RHEA:17709]
Member: 3-demethoxyubiquinol 3-hydroxylase (EC 1.14.99.60). Genes: coq7 (ALC56_11785, A0A195F0T0)
  a 5-methoxy-2-methyl-3-(all-trans-polyprenyl)benzene-1,4-diol + AH2 + O2 = a 3-demethylubiquinol + A + H2O [RHEA:50908]
Member: 4-hydroxy-3-methoxy-5-polyprenylbenzoate decarboxylase (EC 4.1.1.130). Genes: ALC56_10695 (A0A195F3C9)
  a 4-hydroxy-3-methoxy-5-(all-trans-polyprenyl)benzoate + H(+) = a 2-methoxy-6-(all-trans-polyprenyl)phenol + CO2 [RHEA:81179]
Other members. Genes: ALC56_05680 (A0A195FI19)

Pathway: ubiquinone biosynthesis (cofactor biosynthesis) in Trachymyrmex septentrionalis.
